Phosphatidylinositol phosphate biosynthesis in Lipotes vexillifer

Class: Phospholipid metabolism. Proteins placed by automatic annotation (unreviewed entries).

Member: phosphatidylinositol-4,5-bisphosphate 3-kinase (EC 2.7.1.153); non-specific serine/threonine protein kinase (EC 2.7.11.1); phosphatidylinositol 3-kinase (EC 2.7.1.137); phosphatidylinositol-4-phosphate 3-kinase (EC 2.7.1.154). Genes: PIK3CG (A0A340X258)
  a 1,2-diacyl-sn-glycero-3-phospho-(1D-myo-inositol-4,5-bisphosphate) + ATP = a 1,2-diacyl-sn-glycero-3-phospho-(1D-myo-inositol-3,4,5-trisphosphate) + ADP + H(+) [RHEA:21292]
  L-seryl-[protein] + ATP = O-phospho-L-seryl-[protein] + ADP + H(+) [RHEA:17989]
  a 1,2-diacyl-sn-glycero-3-phospho-(1D-myo-inositol) + ATP = a 1,2-diacyl-sn-glycero-3-phospho-(1D-myo-inositol-3-phosphate) + ADP + H(+) [RHEA:12709]
  a 1,2-diacyl-sn-glycero-3-phospho-(1D-myo-inositol 4-phosphate) + ATP = a 1,2-diacyl-sn-glycero-3-phospho-(1D-myo-inositol-3,4-bisphosphate) + ADP + H(+) [RHEA:18373]
Member: phosphatidylinositol-4,5-bisphosphate 3-kinase (EC 2.7.1.153); non-specific serine/threonine protein kinase (EC 2.7.11.1). Genes: PIK3CB (A0A340XZ14)
  a 1,2-diacyl-sn-glycero-3-phospho-(1D-myo-inositol-4,5-bisphosphate) + ATP = a 1,2-diacyl-sn-glycero-3-phospho-(1D-myo-inositol-3,4,5-trisphosphate) + ADP + H(+) [RHEA:21292]
  L-seryl-[protein] + ATP = O-phospho-L-seryl-[protein] + ADP + H(+) [RHEA:17989]
  1-octadecanoyl-2-(5Z,8Z,11Z,14Z)-eicosatetraenoyl-sn-glycero-3-phospho-1D-myo-inositol 4,5-bisphosphate + ATP = 1-octadecanoyl-2-(5Z,8Z,11Z,14Z-eicosatetraenoyl)-sn-glycero-3-phospho-(1D-myo-inositol 3,4,5-triphosphate) + ADP + H(+) [RHEA:43396]
Member: phosphatidylinositol-4,5-bisphosphate 3-kinase (EC 2.7.1.153); non-specific serine/threonine protein kinase (EC 2.7.11.1); phosphatidylinositol 3-kinase (EC 2.7.1.137). Genes: PIK3CA (A0A340Y0D6)
  a 1,2-diacyl-sn-glycero-3-phospho-(1D-myo-inositol-4,5-bisphosphate) + ATP = a 1,2-diacyl-sn-glycero-3-phospho-(1D-myo-inositol-3,4,5-trisphosphate) + ADP + H(+) [RHEA:21292]
  L-seryl-[protein] + ATP = O-phospho-L-seryl-[protein] + ADP + H(+) [RHEA:17989]
  1-octadecanoyl-2-(5Z,8Z,11Z,14Z)-eicosatetraenoyl-sn-glycero-3-phospho-1D-myo-inositol 4,5-bisphosphate + ATP = 1-octadecanoyl-2-(5Z,8Z,11Z,14Z-eicosatetraenoyl)-sn-glycero-3-phospho-(1D-myo-inositol 3,4,5-triphosphate) + ADP + H(+) [RHEA:43396]
  a 1,2-diacyl-sn-glycero-3-phospho-(1D-myo-inositol) + ATP = a 1,2-diacyl-sn-glycero-3-phospho-(1D-myo-inositol-3-phosphate) + ADP + H(+) [RHEA:12709]
  1,2-dioctanoyl-sn-glycero-3-phospho-(1D-myo-inositol-4,5-bisphosphate) + ATP = 1,2-dioctanoyl-sn-glycero-3-phospho-(1D-myo-inositol-3,4,5-trisphosphate) + ADP + H(+) [RHEA:55632]
